Shewanella oneidensis MR-1: enzymatic reactions outside pathways, EC 1.18

Source: SONE211586Cyc

Reactions:
- 2 reduced ferredoxin [iron-sulfur] cluster [out] + NADP+ [in] + H+ [in] <=> 2 oxidized ferredoxin [iron-sulfur] cluster [out] + NADPH [in] (EC 1.18.1.2; 1.18.1.2-RXN)
   enzyme: ferredoxin--NADP reductase Fpr, encoded by fpr (SO_0747); located in cytosol
- 2 reduced ferredoxin [iron-sulfur] cluster + NADP+ + H+ <=> 2 oxidized ferredoxin [iron-sulfur] cluster + NADPH (EC 1.18.1.2; RXN-17897)
   enzyme: ferredoxin--NADP reductase Fpr, encoded by fpr (SO_0747); located in cytosol
